A KEGG organism pathway
Organism: Oryza sativa japonica (Japanese rice) (Eukaryotes > Plants > Monocots > Grass family)
The steps and any description are KEGG's general ones. This genome's genes are matched to them by orthology.

Reactions:
- (-)-Menthone => (+)-Neomenthol. (+)-Neomenthol + NADP+ <=> (-)-Menthone + NADPH + H+ (R02548, EC 1.1.1.208). Catalysed by (+)-neomenthol dehydrogenase: 4330113, 4336492, 4336494, 4336495, 4336497, 4344332, 9271852.
- Geranyl diphosphate => (+)-Linalool. Geranyl diphosphate + H2O <=> (+)-Linalool + Diphosphate (R07631, EC 4.2.3.25). Catalysed by (3S)-linalool synthase: LIS (4328124), 4348966.

Compounds on the reference map, across all species:
Geranyl diphosphate; (-)-Menthol; (S)-Limonene; (+)-Neomenthol; (+)-Camphor; (-)-Menthone; 6-Oxocineole; (-)-trans-Carveol; (-)-trans-Isopiperitenol; Loganin; Geraniol; Loganate; (+)-Borneol; (-)-Carvone; Secologanin; Secologanate; (-)-endo-Fenchol; (-)-Perillyl alcohol; Sabinene hydrate; (-)-Isopiperitenone; 6-endo-Hydroxycineole; (+)-Bornyl diphosphate; (6E)-8-Hydroxylinalool; 1,6,6-Trimethyl-2,7-dioxabicyclo[3.2.2]nonan-3-one; 4,5-Dihydro-5,5-dimethyl-4-(3-oxobutyl)furan-2(3H)-one; Iridotrial; Deoxyloganin; Myrcene; (R)-Limonene; (+)-Camphene; (-)-Camphene; (-)-beta-Pinene; (-)-alpha-Pinene; Asperuloside; Gentiopicrin; cis-trans-Nepetalactol; 1,8-Cineole; Pulegone; (+)-3-Carene; (+)-(S)-Carvone; (-)-Linalool; (+)-Linalool; (-)-alpha-Terpineol; (+)-trans-Carveol; 7-Deoxyloganate; 10-Deoxygeniposidic acid; Geniposidic acid; (+)-cis-Isopulegone; (+)-Isomenthone; (6E)-8-Hydroxygeraniol; (6E)-8-Oxogeranial; (+)-Menthofuran; (4R,7S)-7-Isopropyl-4-methyloxepan-2-one; (6E)-8-Oxolinalool; 7-Deoxyloganetate; 7-Deoxyloganetin; (R)-Ipsdienol; Ipsdienone; Geranyl phosphate; 7-Deoxyloganetic alcohol; (S)-8-Oxocitronellyl enol

Name of this pathway: Monoterpenoid biosynthesis - Oryza sativa japonica (Japanese rice)
KEGG pathway osa00902
Class: Metabolism > Metabolism of terpenoids and polyketides

Monoterpenoids (C10 terpenoids) are a group of terpenoids consisting of two isoprene units. They are derived from geranyl diphosphate (GPP). Most monoterpenoids are volatile oils with highly distinctive aromas and flavors, such as essential oils, turpentine, and oleoresins of coniferous plants. This map shows some examples. The monoterpene ketone l-menthone is specifically converted to l-menthol and d-neomenthol in mature peppermint leaves. The iridoids constitute a family of highly oxygenated monoterpenes, mixtures of which are present in many medicinal plants, such as valerian. They are derived from geraniol or nerol via oxidation of a terminal methyl group. The cyclopentane ring of loganin can itself be cleaved in a further P450-dependent step, leading to secologanin, which provides the carbon skeleton for many powerfully bioactive secondary metabolites of indole alkaloids.

Related pathways:
- Terpenoid backbone biosynthesis; Indole alkaloid biosynthesis

References:
- Davis EM et al. Monoterpene metabolism. Cloning, expression, and characterization of menthone reductases from peppermint. Plant Physiol 137:873-81 (2005) doi:10.1104/pp.104.053306
- Duetz WA et al. Biotransformation of D-limonene to (+) trans-carveol by toluene-grown Rhodococcus opacus PWD4 cells. Appl Environ Microbiol 67:2829-32 (2001) doi:10.1128/AEM.67.6.2829-2832.2001
- Chen F et al. Characterization of a root-specific Arabidopsis terpene synthase responsible for the formation of the volatile monoterpene 1,8-cineole. Plant Physiol 135:1956-66 (2004) doi:10.1104/pp.104.044388
- Trudgill PW. Microbial metabolism of monoterpenes--recent developments. Biodegradation 1:93-105 (1990) PMID:1368150
- Ikeda H et al. Acyclic monoterpene primary alcohol:NADP+ oxidoreductase of Rauwolfia serpentina cells: the key enzyme in biosynthesis of monoterpene alcohols. J Biochem 109:341-7 (1991) PMID:1864846
- Yamamoto H et al. Secologanin synthase which catalyzes the oxidative cleavage of loganin into secologanin is a cytochrome P450. Phytochemistry 53:7-12 (2000) doi:10.1016/S0031-9422(99)00471-9
- Katano N et al. 7-Deoxyloganin 7-hydroxylase in Lonicera japonica cell cultures. Phytochemistry 58:53-8 (2001) doi:10.1016/S0031-9422(01)00181-9
